A KEGG organism pathway
Organism: Saprolegnia parasitica (Eukaryotes > Protists > Stramenopiles > Oomycetes)
Genes are placed on KEGG's reference pathway by orthology. The organism may not use every step.

[Interactions and regulation (reference wiring, genes placed by orthology)]
SPRG_05293 [ATR] phosphorylates SPRG_08268 [FANCI].
SPRG_06836 [TELO2] activates SPRG_05293 [ATR].
The complex of SPRG_03565 [FANCL] + SPRG_09951 [UBE2T] + SPRG_08618 [STRA13] ubiquitinates SPRG_08268 [FANCI].
The complex of SPRG_01798 [BLM] + SPRG_10359 [RMI1] + SPRG_00629 [TOP3] binds SPRG_10939 [RFA1]/SPRG_10350 [RFA2]/SPRG_04105 [RPA3].
SPRG_08149 [BRIP1] activates the complex of SPRG_06322 [MLH1] + SPRG_04063 [PMS2].
SPRG_20011 [FAN1] activates the complex of SPRG_06322 [MLH1] + SPRG_04063 [PMS2].

[Genes]
SPRG_05293: hypothetical protein [K06640; EC 2.7.11.1]
SPRG_08618: hypothetical protein [K15360]
SPRG_06836: hypothetical protein [K11137]
SPRG_03565: hypothetical protein [K10606; EC 2.3.2.27]
SPRG_09951: hypothetical protein [K13960; EC 2.3.2.23]
SPRG_08268: hypothetical protein [K10895]
SPRG_02496: hypothetical protein [K10870]
SPRG_16405: hypothetical protein [K10870]
SPRG_12333: DNA repair protein RAD51 1 [K04482]
SPRG_21155: hypothetical protein [K04482]
SPRG_08149: hypothetical protein [K15362; EC 5.6.2.3]
SPRG_20011: hypothetical protein [K15363; EC 3.1.21.-, 3.1.4.1]
SPRG_06322: hypothetical protein [K08734]
SPRG_04063: hypothetical protein [K10858]
SPRG_12184: hypothetical protein [K03515; EC 2.7.7.-]
SPRG_01120: hypothetical protein [K02350; EC 2.7.7.7]
SPRG_19302: hypothetical protein [K03509; EC 2.7.7.7]
SPRG_09244: hypothetical protein [K03511; EC 2.7.7.7]
SPRG_10359: hypothetical protein [K10990]
SPRG_00629: hypothetical protein [K03165; EC 5.6.2.1]
SPRG_01798: hypothetical protein [K10901; EC 5.6.2.4]
SPRG_10939: hypothetical protein [K07466]
SPRG_10350: hypothetical protein [K10739]
SPRG_04105: hypothetical protein [K10740]
SPRG_08175: hypothetical protein [K08991; EC 3.1.22.-]
SPRG_18588: hypothetical protein [K08991; EC 3.1.22.-]
SPRG_05237: hypothetical protein [K10848; EC 3.1.-.-]
SPRG_03981: hypothetical protein [K10849]
SPRG_04564: hypothetical protein [K15078; EC 3.6.1.-]

The pathway described above: Fanconi anemia pathway - Saprolegnia parasitica
KEGG pathway spar03460
Class: Genetic Information Processing > Replication and repair
